L-leucine biosynthesis in Brevibacillus centrosporus

Class: Amino-acid biosynthesis. Proteins placed by automatic annotation (unreviewed entries).

Sub-pathway: L-leucine from 3-methyl-2-oxobutanoate
Step 1 of 4: 2-isopropylmalate synthase (EC 2.3.3.13). Genes: leuA (SAMN05518846_101156, A0A1I3L1U9), leuA (SAMN05518846_12215, A0A1I4CZ95)
  3-methyl-2-oxobutanoate + acetyl-CoA + H2O = (2S)-2-isopropylmalate + CoA + H(+) [RHEA:21524]
Step 2 of 4: 3-isopropylmalate dehydratase (EC 4.2.1.33). Genes: leuD (SAMN05518846_112133, A0A1I3Z228), leuC (SAMN05518846_112134, A0A1I3Z280)
  (2R,3S)-3-isopropylmalate = (2S)-2-isopropylmalate [RHEA:32287]
Step 3 of 4: 3-isopropylmalate dehydrogenase (EC 1.1.1.85). Genes: leuB (SAMN05518846_12214, A0A1I4D3C7)
  (2R,3S)-3-isopropylmalate + NAD(+) = 4-methyl-2-oxopentanoate + CO2 + NADH [RHEA:32271]
Step 4 of 4: branched-chain-amino-acid transaminase (EC 2.6.1.42). Genes: SAMN05518846_12269 (A0A1I4D791)
  L-isoleucine + 2-oxoglutarate = (S)-3-methyl-2-oxopentanoate + L-glutamate [RHEA:24801]
  L-valine + 2-oxoglutarate = 3-methyl-2-oxobutanoate + L-glutamate [RHEA:24813]
  L-leucine + 2-oxoglutarate = 4-methyl-2-oxopentanoate + L-glutamate [RHEA:18321]
Step 4 of 4: branched-chain-amino-acid transaminase (EC 2.6.1.42). Genes: ilvE (SAMN05518846_10959, A0A1I3X482)
  L-valine + 2-oxoglutarate = 3-methyl-2-oxobutanoate + L-glutamate [RHEA:24813]
  L-leucine + 2-oxoglutarate = 4-methyl-2-oxopentanoate + L-glutamate [RHEA:18321]
  L-isoleucine + 2-oxoglutarate = (S)-3-methyl-2-oxopentanoate + L-glutamate [RHEA:24801]

Not placed at a step:
Other members. Genes: SAMN05518846_12273 (A0A1I4D7J4)
